1,6-anhydro-N-acetylmuramate degradation in Oleiagrimonas citrea

Class: Amino-sugar metabolism. Proteins placed by automatic annotation (unreviewed entries).

Member: anhydro-N-acetylmuramic acid kinase (EC 2.7.1.170). Genes: anmK (HF690_14490, A0A846ZPG1)
  1,6-anhydro-N-acetyl-beta-muramate + ATP + H2O = N-acetyl-D-muramate 6-phosphate + ADP + H(+) [RHEA:24952]
